One subsystem of AGORA2 Parabacteroides merdae ERR1022364, a genome-scale metabolic model of Parabacteroides merdae ERR1022364, version 2.01: 20 reactions and 22 genes.
Reactions are grouped by the subsystem they have in other AGORA2 strains.

- L-aspartate + ATP => 4-Phospho-L-aspartate + ADP in the cytoplasm. aspartate kinase, irreversible, encoded by ERR1022364.contigs.RAST.CDS.1071 or ERR1022364.contigs.RAST.CDS.455 or ERR1022364.contigs.RAST.CDS.2438.
- L-Aspartate 4-semialdehyde + NADP+ + phosphate <=> 4-Phospho-L-aspartate + H+ + NADPH in the cytoplasm. aspartate-semialdehyde dehydrogenase (EC 1.2.1.11), encoded by ERR1022364.contigs.RAST.CDS.3057. MetaNetX MNXR832.
- Choline sulfate + H2O => Choline + H+ + sulfate in the cytoplasm. Choline sulfate sulfohydrolase (EC 3.1.6.6), encoded by ERR1022364.contigs.RAST.CDS.713 or ERR1022364.contigs.RAST.CDS.2879 or ERR1022364.contigs.RAST.CDS.2809. MetaNetX MNXR1156.
- H+ + 3-hydroxypyruvate + NADH <=> D-glycerate + NAD+ in the cytoplasm. glycerate dehydrogenase (EC 1.1.1.29), encoded by ERR1022364.contigs.RAST.CDS.1375 or ERR1022364.contigs.RAST.CDS.257. MetaNetX MNXR2769.
- H+ + 3-hydroxypyruvate + NADPH <=> D-glycerate + NADP+ in the cytoplasm. Glycerate dehydrogenase (NADP) (EC 1.1.1.79, 1.1.1.81), encoded by ERR1022364.contigs.RAST.CDS.257 or ERR1022364.contigs.RAST.CDS.1375. MetaNetX MNXR3016.
- L-homoserine + NAD+ <=> L-Aspartate 4-semialdehyde + H+ + NADH in the cytoplasm. homoserine dehydrogenase (NADH) (EC 1.1.1.3), encoded by ERR1022364.contigs.RAST.CDS.455. MetaNetX MNXR3044.
- L-homoserine + NADP+ <=> L-Aspartate 4-semialdehyde + H+ + NADPH in the cytoplasm. homoserine dehydrogenase (NADPH) (EC 1.1.1.3), encoded by ERR1022364.contigs.RAST.CDS.455. MetaNetX MNXR3045.
- ATP + L-homoserine => ADP + H+ + O-phosphonato-L-homoserine(2-) in the cytoplasm. homoserine kinase (EC 2.7.1.39), no gene assigned. Rhea 13988; KEGG R01771; MetaNetX MNXR100737.
- H2O + O-phosphonato-L-homoserine(2-) => phosphate + L-threonine in the cytoplasm. Threonine Synthase (EC 4.2.3.1), encoded by ERR1022364.contigs.RAST.CDS.457. KEGG R01466; MetaNetX MNXR104846.
- L-threonine <=> Acetaldehyde + Glycine in the cytoplasm. Threonine Aldolase (EC 4.1.2.5), encoded by ERR1022364.contigs.RAST.CDS.3635. MetaNetX MNXR5055.
- Glycine + H+ + Lipoylprotein => S-Aminomethyldihydrolipoylprotein + CO2 in the cytoplasm. glycine-cleavage complex (EC 1.4.4.2), encoded by ERR1022364.contigs.RAST.CDS.3498. MetaNetX MNXR55549.
- S-Aminomethyldihydrolipoylprotein + 5,6,7,8-Tetrahydrofolate => Dihydrolipolprotein + 5,10-Methylenetetrahydrofolate + Ammonium in the cytoplasm. glycine cleavage complex (EC 2.1.2.10), encoded by ERR1022364.contigs.RAST.CDS.463 and ERR1022364.contigs.RAST.CDS.754. MetaNetX MNXR82977.
- Dihydrolipolprotein + NAD+ => H+ + Lipoylprotein + NADH in the cytoplasm. glycine-cleavage complex (EC 1.8.1.4), encoded by ERR1022364.contigs.RAST.CDS.128 or (ERR1022364.contigs.RAST.CDS.3498 and ERR1022364.contigs.RAST.CDS.754) or (unknown gene and ERR1022364.contigs.RAST.CDS.754 and unknown gene). MetaNetX MNXR2572.
- L-serine + 5,6,7,8-Tetrahydrofolate <=> Glycine + H2O + 5,10-Methylenetetrahydrofolate in the cytoplasm. Glycine Hydroxymethyltransferase, Reversible (EC 2.1.2.1), encoded by ERR1022364.contigs.RAST.CDS.1157. Rhea 15484; KEGG R00945; MetaNetX MNXR100142.
- Acetyl-CoA + Glycine <=> L-2-amino-3-oxobutanoic acid + CoA in the cytoplasm. glycine C-acetyltransferase (EC 2.3.1.29), encoded by ERR1022364.contigs.RAST.CDS.61. MetaNetX MNXR69171.
- NAD+ + L-threonine => L-2-amino-3-oxobutanoic acid + H+ + NADH in the cytoplasm. L-threonine dehydrogenase (EC 1.1.1.103), encoded by ERR1022364.contigs.RAST.CDS.63. MetaNetX MNXR69968.
- L-threonine => 2-Oxobutanoate + Ammonium in the cytoplasm. L-Threonine Deaminase (EC 4.3.1.19), no gene assigned. KEGG R00996; MetaNetX MNXR104714.
- 3-Phospho-D-glycerate + NAD+ <=> 3-phosphonatooxypyruvate(3-) + H+ + NADH in the cytoplasm. 3-Phospho-D-glycerateNAD+ 2-oxidoreductase (EC 1.1.1.95), encoded by ERR1022364.contigs.RAST.CDS.3557. MetaNetX MNXR4184.
- 3-phosphonatooxypyruvate(3-) + L-glutamate => 2-Oxoglutarate + O-Phospho-L-serine in the cytoplasm. Phosphoserine Transaminase (EC 2.6.1.52), encoded by ERR1022364.contigs.RAST.CDS.3556. Rhea 14332; KEGG R04173; MetaNetX MNXR103225.
- H2O + O-Phospho-L-serine => phosphate + L-serine in the cytoplasm. Phosphoserine Phosphatase (L-Serine) (EC 3.1.3.3), encoded by ERR1022364.contigs.RAST.CDS.3131 or ERR1022364.contigs.RAST.CDS.1193. Rhea 21211; KEGG R00582; MetaNetX MNXR103260.

Subsystem: Glycine, serine, alanine, and threonine metabolism